Organism: Cynara cardunculus var. scolymus. Proteins placed by automatic annotation (unreviewed entries).

Sub-pathway: myo-inositol from D-glucose 6-phosphate
Step 1 of 2: inositol-3-phosphate synthase (EC 5.5.1.4). Genes: Ccrd_025783 (A0A103UU90)
  D-glucose 6-phosphate = 1D-myo-inositol 3-phosphate [RHEA:10716]
Step 2 of 2: inositol-phosphate phosphatase (EC 3.1.3.25). Genes: Ccrd_001190 (A0A103XTP8), Ccrd_018638 (A0A103Y5U4)
  a myo-inositol phosphate + H2O = myo-inositol + phosphate [RHEA:24056]

Pathway: myo-inositol biosynthesis (polyol metabolism) in Cynara cardunculus var. scolymus.
